Pyruvate fermentation to lactate in Thermoclostridium stercorarium subsp. stercorarium DSM 8532

Class: Fermentation. Proteins placed by automatic annotation (unreviewed entries).

Sub-pathway: (S)-lactate from pyruvate
Step 1 of 1: L-lactate dehydrogenase (EC 1.1.1.27). Genes: ldh (Cst_c21180, L7VQY7)
  (S)-lactate + NAD(+) = pyruvate + NADH + H(+) [RHEA:23444]
